Organism: Yoonia litorea. Proteins placed by automatic annotation (unreviewed entries).

Sub-pathway: S-methyl-5-thio-alpha-D-ribose 1-phosphate from S-methyl-5'-thioadenosine (phosphorylase route)
Step 1 of 1: S-methyl-5'-thioadenosine phosphorylase (EC 2.4.2.28). Genes: mtnP (SAMN05444714_3088, A0A1I6N253)
  S-methyl-5'-thioadenosine + phosphate = 5-(methylsulfanyl)-alpha-D-ribose 1-phosphate + adenine [RHEA:11852]

Pathway: L-methionine biosynthesis via salvage pathway (amino-acid biosynthesis) in Yoonia litorea.
